Valine, leucine and isoleucine biosynthesis - Haloplanus ruber MBLA0145
KEGG pathway hrl00290
Organism: Haloplanus ruber MBLA0145
Projected from a reference pathway through KEGG orthologs, so not all of it need apply to this organism.
Only part of this genome's gene assignments is listed here.
Class: Metabolism > Amino acid metabolism

Reactions:
  L-Threonine => 2-Oxobutanoate. L-Threonine <=> 2-Oxobutanoate + Ammonia (R00996, EC 4.3.1.19). Catalysed by threonine dehydratase: ilvA (ACOZ4L_05435), ilvA (ACOZ4L_08345).

Modules complete in this genome:
  Isoleucine biosynthesis, threonine => 2-oxobutanoate => isoleucine (M00570)
